# Nutrient uptake > metal homeostasis > iron > iron storage > iron transporter (VIT)

Organism: Solanum tuberosum
Source: MapMan bin assignment (PLAZA 5.0)

Genes assigned to this bin (2):
- LOC102592597 (vacuolar iron transporter 1)
- LOC102597260 (protein CCC1-like)

Identifier: 25.4.2.4.3
Parent bin: Nutrient uptake > metal homeostasis > iron > iron storage
